L-valine biosynthesis in Brevibacillus parabrevis

Class: Amino-acid biosynthesis. Proteins placed by automatic annotation (unreviewed entries).

Sub-pathway: L-valine from pyruvate
Step 1 of 4: acetolactate synthase (EC 2.2.1.6). Genes: ilvH (BPA01_30770, A0A4Y3PJL1), ilvB (BPA01_30760, A0A4Y3PND5)
  2 pyruvate + H(+) = (2S)-2-acetolactate + CO2 [RHEA:25249]
Step 2 of 4: ketol-acid reductoisomerase (NADP(+)) (EC 1.1.1.86); ketol-acid reductoisomerase [NAD(P)(+)] (EC 1.1.1.383). Genes: ilvC (BPA01_30780, A0A4Y3PQ39)
  (2R)-2,3-dihydroxy-3-methylbutanoate + NADP(+) = (2S)-2-acetolactate + NADPH + H(+) [RHEA:22068]
  (2R,3R)-2,3-dihydroxy-3-methylpentanoate + NADP(+) = (S)-2-ethyl-2-hydroxy-3-oxobutanoate + NADPH + H(+) [RHEA:13493]
Step 3 of 4: dihydroxy-acid dehydratase (EC 4.2.1.9). Genes: ilvD (BPA01_38280, A0A4Y3PS69)
  (2R,3R)-2,3-dihydroxy-3-methylpentanoate = (S)-3-methyl-2-oxopentanoate + H2O [RHEA:27694]
  (2R)-2,3-dihydroxy-3-methylbutanoate = 3-methyl-2-oxobutanoate + H2O [RHEA:24809]
Step 4 of 4: branched-chain-amino-acid transaminase (EC 2.6.1.42). Genes: ilvK (BPA01_50960, A0A4Y3PU36)
  L-isoleucine + 2-oxoglutarate = (S)-3-methyl-2-oxopentanoate + L-glutamate [RHEA:24801]
  L-valine + 2-oxoglutarate = 3-methyl-2-oxobutanoate + L-glutamate [RHEA:24813]
  L-leucine + 2-oxoglutarate = 4-methyl-2-oxopentanoate + L-glutamate [RHEA:18321]
